Pathway: Novobiocin biosynthesis - Prosthecochloris aestuarii
KEGG pathway paa00401
Organism: Prosthecochloris aestuarii (Prokaryotes > Bacteria > Chlorobiota > Prosthecochloris)
Derived from the reference map by orthology, which does not show that the pathway is active here.
Class: Metabolism > Biosynthesis of other secondary metabolites

Reactions:
  L-Tyrosine <=> 3-(4-Hydroxyphenyl)pyruvate. L-Tyrosine + 2-Oxoglutarate <=> 3-(4-Hydroxyphenyl)pyruvate + L-Glutamate (R00734, EC 2.6.1.1, 2.6.1.9). Catalysed by aspartate aminotransferase: Paes_1370; histidinol-phosphate aminotransferase: Paes_1382.
  Prephenate => 3-(4-Hydroxyphenyl)pyruvate. Prephenate + NAD+ <=> 3-(4-Hydroxyphenyl)pyruvate + CO2 + NADH + H+ (R01728, EC 1.3.1.12). Catalysed by prephenate dehydrogenase: Paes_2164.
